EMBL GEMs Skermanella stibiiresistens SB22: Galactose metabolism
Organism: Skermanella stibiiresistens SB22
3 reactions and 1 gene.
The model file names no subsystems; reactions are grouped by the subsystem or pathway that their identifiers have in BiGG, VMH, KEGG or MetaCyc, so a group may be only a fragment of its pathway.

1. 6-phospho-beta-galactosidase
   H2O + Lactose-6-phosphate → D-Glucose + D-Galactose 6-phosphate  (cytosol)
   Genes: WP_084165165.1

2. Galactose-6-phosphate isomerase
   D-Galactose 6-phosphate ⇌ D-Tagatose 6-phosphate  (cytosol)

3. Galactose 1 phosphate uridylyltransferase, EC 2.7.7.64
   Alpha-D-Galactose 1-phosphate + H+ + UTP ⇌ Diphosphate + UDPgalactose  (cytosol)